Urea degradation in Kribbella jiaozuonensis

Class: Nitrogen metabolism. Proteins placed by automatic annotation (unreviewed entries).

Sub-pathway: CO(2) and NH(3) from urea (urease route)
Step 1 of 1: urease (EC 3.5.1.5). Genes: ureC (FDA38_18095, A0A4U3LZG9)
  urea + 2 H2O + H(+) = hydrogencarbonate + 2 NH4(+) [RHEA:20557]
